A KEGG organism pathway
Organism: Mizuhopecten yessoensis (Yesso scallop) (Eukaryotes > Animals > other Protostomes > Mollusks)
Derived from the reference map by orthology, which does not show that the pathway is active here.

Reaction sequence 1:
1. Acetyl-[acyl-carrier protein] + Malonyl-[acyl-carrier protein] => Acetoacetyl-[acp]. Acetyl-[acyl-carrier protein] + Malonyl-[acyl-carrier protein] <=> Acetoacetyl-[acp] + CO2 + Acyl-carrier protein (R04355, EC 2.3.1.179, 2.3.1.85). Catalysed by fatty acid synthase, animal type: 110453914, 110453408, 110448576; 3-oxoacyl-[acyl-carrier-protein] synthase II: 110448151.
2. Acetoacetyl-[acp] <=> (3R)-3-Hydroxybutanoyl-[acyl-carrier protein]. (3R)-3-Hydroxybutanoyl-[acyl-carrier protein] + NADP+ <=> Acetoacetyl-[acp] + NADPH + H+ (R04533, EC 2.3.1.85). Catalysed by fatty acid synthase, animal type: 110453914, 110453408, 110448576.
3. (3R)-3-Hydroxybutanoyl-[acyl-carrier protein] <=> But-2-enoyl-[acyl-carrier protein]. (3R)-3-Hydroxybutanoyl-[acyl-carrier protein] <=> But-2-enoyl-[acyl-carrier protein] + H2O (R04428, EC 2.3.1.85, 4.2.1.-). Catalysed by fatty acid synthase, animal type: 110453914, 110453408, 110448576; 3-hydroxyacyl-thioester dehydratase, animal type: 110467089.
4. But-2-enoyl-[acyl-carrier protein] <=> Butyryl-[acp]. Butyryl-[acp] + NADP+ <=> But-2-enoyl-[acyl-carrier protein] + NADPH + H+ (R04430, EC 2.3.1.85, 1.3.1.-). Catalysed by fatty acid synthase, animal type: 110453914, 110453408, 110448576; mitochondrial enoyl-[acyl-carrier protein] reductase / trans-2-enoyl-CoA reductase: 110465409.
5. Butyryl-[acp] + Malonyl-[acyl-carrier protein] => 3-Oxohexanoyl-[acp]. Butyryl-[acp] + Malonyl-[acyl-carrier protein] <=> 3-Oxohexanoyl-[acp] + CO2 + Acyl-carrier protein (R04952, EC 2.3.1.179, 2.3.1.85). Catalysed by fatty acid synthase, animal type: 110453914, 110453408, 110448576; 3-oxoacyl-[acyl-carrier-protein] synthase II: 110448151.
6. 3-Oxohexanoyl-[acp] <=> (3R)-3-Hydroxyhexanoyl-[acyl-carrier protein]. (3R)-3-Hydroxyhexanoyl-[acyl-carrier protein] + NADP+ <=> 3-Oxohexanoyl-[acp] + NADPH + H+ (R04953, EC 2.3.1.85). Catalysed by fatty acid synthase, animal type: 110453914, 110453408, 110448576.
7. (3R)-3-Hydroxyhexanoyl-[acyl-carrier protein] <=> trans-Hex-2-enoyl-[acp]. (3R)-3-Hydroxyhexanoyl-[acyl-carrier protein] <=> trans-Hex-2-enoyl-[acp] + H2O (R04954, EC 2.3.1.85, 4.2.1.-). Catalysed by fatty acid synthase, animal type: 110453914, 110453408, 110448576; 3-hydroxyacyl-thioester dehydratase, animal type: 110467089.
8. trans-Hex-2-enoyl-[acp] <=> Hexanoyl-[acp]. Hexanoyl-[acp] + NADP+ <=> trans-Hex-2-enoyl-[acp] + NADPH + H+ (R04956, EC 2.3.1.85, 1.3.1.-). Catalysed by fatty acid synthase, animal type: 110453914, 110453408, 110448576; mitochondrial enoyl-[acyl-carrier protein] reductase / trans-2-enoyl-CoA reductase: 110465409.
9. Hexanoyl-[acp] + Malonyl-[acyl-carrier protein] => 3-Oxooctanoyl-[acp]. Hexanoyl-[acp] + Malonyl-[acyl-carrier protein] <=> 3-Oxooctanoyl-[acp] + CO2 + Acyl-carrier protein (R04957, EC 2.3.1.179, 2.3.1.85). Catalysed by fatty acid synthase, animal type: 110453914, 110453408, 110448576; 3-oxoacyl-[acyl-carrier-protein] synthase II: 110448151.
10. 3-Oxooctanoyl-[acp] <=> (3R)-3-Hydroxyoctanoyl-[acyl-carrier protein]. (3R)-3-Hydroxyoctanoyl-[acyl-carrier protein] + NADP+ <=> 3-Oxooctanoyl-[acp] + NADPH + H+ (R04536, EC 2.3.1.85). Catalysed by fatty acid synthase, animal type: 110453914, 110453408, 110448576.
11. (3R)-3-Hydroxyoctanoyl-[acyl-carrier protein] <=> trans-Oct-2-enoyl-[acp]. (3R)-3-Hydroxyoctanoyl-[acyl-carrier protein] <=> trans-Oct-2-enoyl-[acp] + H2O (R04537, EC 2.3.1.85, 4.2.1.-). Catalysed by fatty acid synthase, animal type: 110453914, 110453408, 110448576; 3-hydroxyacyl-thioester dehydratase, animal type: 110467089.
12. trans-Oct-2-enoyl-[acp] <=> Octanoyl-[acp]. Octanoyl-[acp] + NADP+ <=> trans-Oct-2-enoyl-[acp] + NADPH + H+ (R04959, EC 2.3.1.85, 1.3.1.-). Catalysed by fatty acid synthase, animal type: 110453914, 110453408, 110448576; mitochondrial enoyl-[acyl-carrier protein] reductase / trans-2-enoyl-CoA reductase: 110465409.
13. Octanoyl-[acp] + Malonyl-[acyl-carrier protein] => 3-Oxodecanoyl-[acp]. Octanoyl-[acp] + Malonyl-[acyl-carrier protein] <=> 3-Oxodecanoyl-[acp] + CO2 + Acyl-carrier protein (R04960, EC 2.3.1.179, 2.3.1.85). Catalysed by fatty acid synthase, animal type: 110453914, 110453408, 110448576; 3-oxoacyl-[acyl-carrier-protein] synthase II: 110448151.
14. 3-Oxodecanoyl-[acp] <=> (3R)-3-Hydroxydecanoyl-[acyl-carrier protein]. (3R)-3-Hydroxydecanoyl-[acyl-carrier protein] + NADP+ <=> 3-Oxodecanoyl-[acp] + NADPH (R04534, EC 2.3.1.85). Catalysed by fatty acid synthase, animal type: 110453914, 110453408, 110448576.
15. (3R)-3-Hydroxydecanoyl-[acyl-carrier protein] <=> trans-Dec-2-enoyl-[acp]. (3R)-3-Hydroxydecanoyl-[acyl-carrier protein] <=> trans-Dec-2-enoyl-[acp] + H2O (R04535, EC 2.3.1.85, 4.2.1.-). Catalysed by fatty acid synthase, animal type: 110453914, 110453408, 110448576; 3-hydroxyacyl-thioester dehydratase, animal type: 110467089.
16. trans-Dec-2-enoyl-[acp] <=> Decanoyl-[acp]. Decanoyl-[acp] + NADP+ <=> trans-Dec-2-enoyl-[acp] + NADPH + H+ (R04962, EC 2.3.1.85, 1.3.1.-). Catalysed by fatty acid synthase, animal type: 110453914, 110453408, 110448576; mitochondrial enoyl-[acyl-carrier protein] reductase / trans-2-enoyl-CoA reductase: 110465409.
17. Decanoyl-[acp] + Malonyl-[acyl-carrier protein] => 3-Oxododecanoyl-[acp]. Decanoyl-[acp] + Malonyl-[acyl-carrier protein] <=> 3-Oxododecanoyl-[acp] + CO2 + Acyl-carrier protein (R04963, EC 2.3.1.179, 2.3.1.85). Catalysed by fatty acid synthase, animal type: 110453914, 110453408, 110448576; 3-oxoacyl-[acyl-carrier-protein] synthase II: 110448151.
18. 3-Oxododecanoyl-[acp] <=> (3R)-3-Hydroxydodecanoyl-[acyl-carrier protein]. (3R)-3-Hydroxydodecanoyl-[acyl-carrier protein] + NADP+ <=> 3-Oxododecanoyl-[acp] + NADPH + H+ (R04964, EC 2.3.1.85). Catalysed by fatty acid synthase, animal type: 110453914, 110453408, 110448576.
19. (3R)-3-Hydroxydodecanoyl-[acyl-carrier protein] <=> trans-Dodec-2-enoyl-[acp]. (3R)-3-Hydroxydodecanoyl-[acyl-carrier protein] <=> trans-Dodec-2-enoyl-[acp] + H2O (R04965, EC 2.3.1.85, 4.2.1.-). Catalysed by fatty acid synthase, animal type: 110453914, 110453408, 110448576; 3-hydroxyacyl-thioester dehydratase, animal type: 110467089.
20. trans-Dodec-2-enoyl-[acp] <=> Dodecanoyl-[acyl-carrier protein]. Dodecanoyl-[acyl-carrier protein] + NADP+ <=> trans-Dodec-2-enoyl-[acp] + NADPH + H+ (R04725, EC 2.3.1.85, 1.3.1.-). Catalysed by fatty acid synthase, animal type: 110453914, 110453408, 110448576; mitochondrial enoyl-[acyl-carrier protein] reductase / trans-2-enoyl-CoA reductase: 110465409.
21. Dodecanoyl-[acyl-carrier protein] + Malonyl-[acyl-carrier protein] => 3-Oxotetradecanoyl-[acp]. Dodecanoyl-[acyl-carrier protein] + Malonyl-[acyl-carrier protein] <=> 3-Oxotetradecanoyl-[acp] + CO2 + Acyl-carrier protein (R04726, EC 2.3.1.179, 2.3.1.85). Catalysed by fatty acid synthase, animal type: 110453914, 110453408, 110448576; 3-oxoacyl-[acyl-carrier-protein] synthase II: 110448151.
22. 3-Oxotetradecanoyl-[acp] <=> (3R)-3-Hydroxytetradecanoyl-[acyl-carrier protein]. (3R)-3-Hydroxytetradecanoyl-[acyl-carrier protein] + NADP+ <=> 3-Oxotetradecanoyl-[acp] + NADPH + H+ (R04566, EC 2.3.1.85). Catalysed by fatty acid synthase, animal type: 110453914, 110453408, 110448576.
23. (3R)-3-Hydroxytetradecanoyl-[acyl-carrier protein] <=> trans-Tetradec-2-enoyl-[acp]. (3R)-3-Hydroxytetradecanoyl-[acyl-carrier protein] <=> trans-Tetradec-2-enoyl-[acp] + H2O (R04568, EC 2.3.1.85, 4.2.1.-). Catalysed by fatty acid synthase, animal type: 110453914, 110453408, 110448576; 3-hydroxyacyl-thioester dehydratase, animal type: 110467089.
24. trans-Tetradec-2-enoyl-[acp] <=> Tetradecanoyl-[acp]. Tetradecanoyl-[acp] + NADP+ <=> trans-Tetradec-2-enoyl-[acp] + NADPH + H+ (R04967, EC 2.3.1.85, 1.3.1.-). Catalysed by fatty acid synthase, animal type: 110453914, 110453408, 110448576; mitochondrial enoyl-[acyl-carrier protein] reductase / trans-2-enoyl-CoA reductase: 110465409.
25. Tetradecanoyl-[acp] + Malonyl-[acyl-carrier protein] => 3-Oxohexadecanoyl-[acp]. Tetradecanoyl-[acp] + Malonyl-[acyl-carrier protein] <=> 3-Oxohexadecanoyl-[acp] + CO2 + Acyl-carrier protein (R04968, EC 2.3.1.179, 2.3.1.85). Catalysed by fatty acid synthase, animal type: 110453914, 110453408, 110448576; 3-oxoacyl-[acyl-carrier-protein] synthase II: 110448151.
26. 3-Oxohexadecanoyl-[acp] <=> (3R)-3-Hydroxypalmitoyl-[acyl-carrier protein]. (3R)-3-Hydroxypalmitoyl-[acyl-carrier protein] + NADP+ <=> 3-Oxohexadecanoyl-[acp] + NADPH + H+ (R04543, EC 2.3.1.85). Catalysed by fatty acid synthase, animal type: 110453914, 110453408, 110448576.
27. (3R)-3-Hydroxypalmitoyl-[acyl-carrier protein] <=> trans-Hexadec-2-enoyl-[acp]. (3R)-3-Hydroxypalmitoyl-[acyl-carrier protein] <=> trans-Hexadec-2-enoyl-[acp] + H2O (R04544, EC 2.3.1.85, 4.2.1.-). Catalysed by fatty acid synthase, animal type: 110453914, 110453408, 110448576; 3-hydroxyacyl-thioester dehydratase, animal type: 110467089.
28. trans-Hexadec-2-enoyl-[acp] <=> Hexadecanoyl-[acp]. Hexadecanoyl-[acp] + NADP+ <=> trans-Hexadec-2-enoyl-[acp] + NADPH + H+ (R04970, EC 2.3.1.85, 1.3.1.-). Catalysed by fatty acid synthase, animal type: 110453914, 110453408, 110448576; mitochondrial enoyl-[acyl-carrier protein] reductase / trans-2-enoyl-CoA reductase: 110465409.

Reaction sequence 2:
1. Acetyl-CoA <=> Malonyl-CoA. ATP + Acetyl-CoA + HCO3- <=> ADP + Orthophosphate + Malonyl-CoA (R00742, EC 6.4.1.2). Catalysed by acetyl-CoA carboxylase / biotin carboxylase 1: 110467315.
2. Malonyl-CoA => Malonyl-[acyl-carrier protein]. Malonyl-CoA + Acyl-carrier protein <=> CoA + Malonyl-[acyl-carrier protein] (R01626, EC 2.3.1.39, 2.3.1.85). Catalysed by [acyl-carrier-protein] S-malonyltransferase: 110441927; fatty acid synthase, animal type: 110453914, 110453408, 110448576.
3. From the substrate of step 1: Acetyl-CoA => Acetyl-[acyl-carrier protein]. Acetyl-CoA + Acyl-carrier protein <=> CoA + Acetyl-[acyl-carrier protein] (R01624, EC 2.3.1.85). Catalysed by fatty acid synthase, animal type: 110453914, 110453408, 110448576.
4. Acetyl-[acyl-carrier protein] + Malonyl-[acyl-carrier protein] => Acetoacetyl-[acp]. Reaction R04355 (110453914, 110453408, 110448576, 110448151), as in step 1 of reaction sequence 1.

Further reactions:
  Hexadecanoic acid => Palmitoyl-CoA. ATP + Hexadecanoic acid + CoA <=> AMP + Palmitoyl-CoA + Diphosphate (R01280, EC 6.2.1.3). Catalysed by long-chain-fatty-acid---CoA ligase: 110458363, 110448530, 110453778; long-chain-fatty-acid---CoA ligase: 110460151, 110460179, 110460206.
  Acyl-[acyl-carrier protein] + Malonyl-[acyl-carrier protein] => 3-Oxoacyl-[acyl-carrier protein]. Acyl-[acyl-carrier protein] + Malonyl-[acyl-carrier protein] <=> 3-Oxoacyl-[acyl-carrier protein] + CO2 + Acyl-carrier protein (R02768, EC 2.3.1.179). Catalysed by 3-oxoacyl-[acyl-carrier-protein] synthase II: 110448151.
  (3R)-3-Hydroxyacyl-[acyl-carrier protein] <=> trans-2,3-Dehydroacyl-[acyl-carrier protein]. (3R)-3-Hydroxyacyl-[acyl-carrier protein] <=> trans-2,3-Dehydroacyl-[acyl-carrier protein] + H2O (R10208, EC 4.2.1.-). Catalysed by 3-hydroxyacyl-thioester dehydratase, animal type: 110467089.
  trans-2,3-Dehydroacyl-[acyl-carrier protein] <=> Acyl-[acyl-carrier protein]. Acyl-[acyl-carrier protein] + NADP+ <=> trans-2,3-Dehydroacyl-[acyl-carrier protein] + NADPH + H+ (R01404, EC 1.3.1.-). Catalysed by fatty acid synthase, animal type: 110453914, 110453408, 110448576; mitochondrial enoyl-[acyl-carrier protein] reductase / trans-2-enoyl-CoA reductase: 110465409.
  Hexadecanoyl-[acp] + Malonyl-[acyl-carrier protein] => 3-Oxostearoyl-[acp]. Hexadecanoyl-[acp] + Malonyl-[acyl-carrier protein] <=> 3-Oxostearoyl-[acp] + Acyl-carrier protein + CO2 (R07762, EC 2.3.1.179). Catalysed by 3-oxoacyl-[acyl-carrier-protein] synthase II: 110448151.
  Octanoyl-[acp] => Octanoic acid. Octanoyl-[acp] + H2O <=> Acyl-carrier protein + Octanoic acid (R08157, EC 3.1.2.21). Catalysed by medium-chain acyl-[acyl-carrier-protein] hydrolase: 110445787.
  Decanoyl-[acp] => Decanoic acid. Decanoyl-[acp] + H2O <=> Acyl-carrier protein + Decanoic acid (R08158, EC 3.1.2.21). Catalysed by medium-chain acyl-[acyl-carrier-protein] hydrolase: 110445787.
  Dodecanoyl-[acyl-carrier protein] => Dodecanoic acid. Dodecanoyl-[acyl-carrier protein] + H2O <=> Acyl-carrier protein + Dodecanoic acid (R04014, EC 3.1.2.21). Catalysed by medium-chain acyl-[acyl-carrier-protein] hydrolase: 110445787.
  Tetradecanoyl-[acp] => Tetradecanoic acid. Tetradecanoyl-[acp] + H2O <=> Acyl-carrier protein + Tetradecanoic acid (R08159, EC 3.1.2.14). Catalysed by fatty acid synthase, animal type: 110453914, 110453408, 110448576.
  Hexadecanoyl-[acp] => Hexadecanoic acid. Hexadecanoyl-[acp] + H2O <=> Acyl-carrier protein + Hexadecanoic acid (R01706, EC 2.3.1.85). Catalysed by fatty acid synthase, animal type: 110453914, 110453408, 110448576.
  Malonyl-CoA + Acetyl-CoA => Long-chain fatty acid. Acetyl-CoA + n Malonyl-CoA + 2n NADPH + 2n H+ <=> Long-chain fatty acid + n CO2 + 2n NADP+ + (n+1) CoA + n H2O (R05188, EC 2.3.1.85). Catalysed by fatty acid synthase, animal type: 110453914, 110453408, 110448576.
  Long-chain fatty acid => Long-chain acyl-CoA. ATP + Long-chain fatty acid + CoA <=> AMP + Diphosphate + Long-chain acyl-CoA (R00390, EC 6.2.1.3). Catalysed by long-chain-fatty-acid---CoA ligase: 110458363, 110448530, 110453778; long-chain-fatty-acid---CoA ligase: 110460151, 110460179, 110460206.
  Malonate => Malonyl-CoA. ATP + Malonate + CoA <=> AMP + Diphosphate + Malonyl-CoA (R12300, EC 6.2.1.76, 6.2.1.-). Catalysed by malonyl-CoA/methylmalonyl-CoA synthetase: 110449900.
  Long-chain acyl-[acyl-carrier protein] => Long-chain fatty acid. Long-chain acyl-[acyl-carrier protein] + H2O <=> Acyl-carrier protein + Long-chain fatty acid (R12329, EC 3.1.2.21). Catalysed by medium-chain acyl-[acyl-carrier-protein] hydrolase: 110445787.

Other genes on the map:
  110453893: acyl carrier protein, mitochondrial-like isoform X1 [K03955]
  110441780: estradiol 17-beta-dehydrogenase 8-like [K13370; EC 1.1.1.62, 1.1.1.239]

Name of this pathway: Fatty acid biosynthesis - Mizuhopecten yessoensis (Yesso scallop)
KEGG pathway myi00061
Class: Metabolism > Lipid metabolism

Modules complete in this genome:
  beta-Oxidation, acyl-CoA synthesis (M00086)
  Fatty acid biosynthesis, initiation (M00082)
  Fatty acid biosynthesis, elongation (M00083)
